Cellular respiration > oxidative phosphorylation > ATP synthase complex > assembly
Medicago truncatula, MapMan bin assignment (PLAZA 5.0)

Identifier: 2.4.6.3
Parent bin: Cellular respiration > oxidative phosphorylation > ATP synthase complex
Child terms with annotated genes: Cellular respiration > oxidative phosphorylation > ATP synthase complex > assembly > chaperone (ATP10) (1); Cellular respiration > oxidative phosphorylation > ATP synthase complex > assembly > chaperone (ATP11) (2); Cellular respiration > oxidative phosphorylation > ATP synthase complex > assembly > chaperone (ATP12) (1)

Cellular respiration > oxidative phosphorylation > ATP synthase complex > assembly > chaperone (ATP10) (1):
- Medtr2g084545

Cellular respiration > oxidative phosphorylation > ATP synthase complex > assembly > chaperone (ATP11) (2):
Medtr1g097870, Medtr4g087955

Cellular respiration > oxidative phosphorylation > ATP synthase complex > assembly > chaperone (ATP12) (1):
- Medtr0018s0290
